# Two-component system - Corynebacterium deserti
KEGG pathway cdx02020
Organism: Corynebacterium deserti (Prokaryotes > Bacteria > Actinomycetota > Corynebacterium)
Genes are placed on KEGG's reference pathway by orthology. The organism may not use every step.
Class: Environmental Information Processing > Signal transduction

Two-component signal transduction systems enable bacteria to sense, respond, and adapt to changes in their environment or in their intracellular state. Each two-component system consists of a sensor protein-histidine kinase (HK) and a response regulator (RR). In the prototypical two-component pathway, the sensor HK phosphorylates its own conserved His residue in response to a signal(s) in the environment. Subsequently, the phosphoryl group of HK is transferred onto a specific Asp residue on the RR. The activated RR can then effect changes in cellular physiology, often by regulating gene expression. Two-component pathways thus often enable cells to sense and respond to stimuli by inducing changes in transcription.

Interactions and regulation (reference wiring, genes placed by orthology)
* Key: -> activation, -| inhibition, => induced expression, =| repressed expression, --- binding, -+- dissociation, ..> indirect effect, -/- lost interaction, ... state change.
* Orthophosphate is linked to senX3 (relation type not given)
* senX3 -> regX3 (phosphorylation)
* regX3 => CDES_11175 [ALP]; CDES_11705 [pstS]; senX3
* CDES_04385 [mprB] -> mprA (phosphorylation)
* mprA => CDES_04390 [pepD]
* mtrB -> mtrA (phosphorylation)
* mtrA => dnaA
* glnD -> CDES_09285 [glnB]

Genes
* CDES_11175: hypothetical protein [K01077; EC 3.1.3.1]
* CDES_10235: phosphodiesterase/alkaline phosphatase [K01113; EC 3.1.3.1]
* [EC:3.1.3.1]
* senX3 (CDES_02225): Signal-transduction histidine kinase senX3 [K07768; EC 2.7.13.3]
* regX3 (CDES_02230): Sensory transduction protein regX3 [K07776]
* CDES_11705: hypothetical protein [K02040]
* CDES_09155: serine protease [K04771; EC 3.4.21.107]
* CDES_12640: hypothetical protein [K07793]
* CDES_12645: hypothetical protein [K07794]
* CDES_12650: hypothetical protein [K07795]
* CDES_07855: cytochrome oxidase assembly protein [K02259; EC 1.17.99.9]
* CDES_04385: hypothetical protein [K07653; EC 2.7.13.3]
* mprA (CDES_04380): Response regulator MprA [K07669]
* CDES_04390: hypothetical protein [K08372; EC 3.4.21.-]
* mtrB (CDES_03815): Sensor histidine kinase MtrB [K07654; EC 2.7.13.3]
* mtrA (CDES_03810): DNA-binding response regulator MtrA [K07670]
* dnaA (CDES_00005): Chromosomal replication initiator protein DnaA [K02313]
* citE (CDES_04335): Citrate lyase subunit beta-like protein [K01644; EC 4.1.3.34]
* CDES_13625: NAD-dependent malic enzyme [K00027; EC 1.1.1.38]
* CDES_01580: Putative conjugal transfer protein [K02283; EC 7.4.2.8]
* CDES_01585: hypothetical protein [K12510]
* CDES_01590: hypothetical protein [K12511]
* glnD (CDES_09280): [Protein-PII] uridylyltransferase [K00990; EC 2.7.7.59]
* CDES_09285: hypothetical protein [K04751]
* glnA1 (CDES_10035): Glutamine synthetase 1 [K01915; EC 6.3.1.2]
* glnA2 (CDES_10105): putative glutamine synthetase 2 [K01915; EC 6.3.1.2]
* CDES_05705: hypothetical protein [K00626; EC 2.3.1.9]
* CDES_10880: acetyl-CoA acetyltransferase [K00626; EC 2.3.1.9]
* thlA (CDES_13950): Acetyl-CoA acetyltransferase [K00626; EC 2.3.1.9]
* CDES_11805: Na+/H+-dicarboxylate symporter [K11103]
* CDES_14290: TRAP dicarboxylate family transporter subunit DctP [K11688]
* CDES_14285: TRAP-type C4-dicarboxylate transporter, small permease [K11689]
* CDES_10635: hypothetical protein [K11690]
* CDES_14280: TRAP C4-dicarboxylate transport system permease DctM [K11690]
* crp (CDES_01530): cAMP receptor protein [K10914]
* glsA (CDES_11235): Glutaminase [K01425; EC 3.5.1.2]
* CDES_05565: cytochrome bd-type quinol oxidase, subunit 1 [K00425; EC 7.1.1.7]
* CDES_05560: cytochrome bd-type quinol oxidase, subunit 2 [K00426; EC 7.1.1.7]
* CDES_10155: hypothetical protein [K25307; EC 3.1.3.48]
